superpathway of ammonia assimilation (plants)

Organism: Miscanthus sinensis
Source: MsinensisCyc enzyme list, placed on PMN pathways by enzyme name (computationally predicted pathway/genome database)

Identifier: PWY-3282
Synonyms: GS/GOGAT pathway
Pathway class: Ammonia Assimilation
Sub-pathways: ammonia assimilation cycle II; ammonia assimilation cycle I
Evidence in the reference record: curator inference

Summary (from the reference record of this pathway):
The primary nitrogen assimilation routes in photosynthetic eukaryotes and prokaryotes are nitrogen fixation, nitrate assimilation, and ammonia assimilation. Ammonia is liberated by photorespiration, protein and amino acid metabolism, and the breakdown of nitrogen transport compounds. The rate of ammonia generation during photorespiration is about 10 times the rate of nitrate assimilation. The ammonia released from photorespiration is immediately re-assimilated via the ammonia assimilation cycle. The net result of this cycle is the conversion of one molecule of ammonia to one molecule of glutamate at the expense of one ATP molecule. The pathway includes two steps catalyzed by glutamine synthetase (GS) and glutamate synthase (also known as glutamine oxoglutarate aminotansferase or GOGAT), and thus is often referred to as the GS/GOGAT pathway. Two types of GOGAT are known in photosynthetic organisms - NADH-dependent, and ferredoxin-dependent. NADH-GOGAT is found in the nucleus of vascular plants, fungi, and diatoms. The ferredoxin-dependent enzyme is only found in Cyanobacteria and photosynthetic eukaryotes. Plants possess both enzymes. An NADPH-dependent version of GOGAT is found in non-photosynthetic bacteria and archaea (see ammonia assimilation cycle III).

Reactions in order:
[ammonia assimilation cycle II]
1. ammonium + L-glutamate + ATP => H+ + L-glutamine + ADP + phosphate (EC 6.3.1.2; GLUTAMINESYN-RXN)
   enzyme: glutamine synthetase, encoded by Misin11G239600, Misin02G094200, Misin02G436400, Misin08G281500, Misin02G200800, Misin01G108900, Misin01G208600, Misin01G431200, Misin17G125800, Misin03G074400, Misin07G491000
2. 2-oxoglutarate + L-glutamine + 2 reduced ferredoxin [iron-sulfur] cluster + 2 H+ => 2 L-glutamate + 2 oxidized ferredoxin [iron-sulfur] cluster (EC 1.4.7.1; GLUTAMATE-SYNTHASE-FERREDOXIN-RXN)
   enzyme: glutamate dehydrogenase (ferredoxin), encoded by MisinT090500, MisinT090400, MisinT286100, Misin04G382000, Misin04G382100, Misin19G277900, Misin09G211200, Misin07G192900
[L-glutamate biosynthesis IV]
3. L-glutamine + 2-oxoglutarate + NADH + H+ => 2 L-glutamate + NAD+ (EC 1.4.1.14; GLUTAMATE-SYNTHASE-NADH-RXN)
   enzyme: glutamate synthase, encoded by Misin05G214100, Misin17G233800, Misin17G233900, Misin17G222000, Misin17G234100, Misin06G224900, Misin16G234800

Genes (26): Misin11G239600, Misin02G094200, Misin02G436400, Misin08G281500, Misin02G200800, Misin01G108900, Misin01G208600, Misin01G431200, Misin17G125800, Misin03G074400, Misin07G491000, MisinT090500, MisinT090400, MisinT286100, Misin04G382000, Misin04G382100, Misin19G277900, Misin09G211200, Misin07G192900, Misin05G214100, Misin17G233800, Misin17G233900, Misin17G222000, Misin17G234100, Misin06G224900, Misin16G234800
